Organism: Tissierella Yu-01, genome GCF_029537395.1 (Tissierellia); 7 of 9 orthologous groups of one pathway present.

- SecA, Preprotein translocase subunit SecA (COG0653): P3962_RS13415 (WP_277719964.1, 917 aa)
- SecE, Preprotein translocase subunit SecE (COG0690): P3962_RS07900 (WP_277718797.1, 70 aa)
- SecG, Protein translocase subunit SecG (COG1314): P3962_RS06525 (WP_277721488.1, 74 aa)
- SecY, Preprotein translocase subunit SecY (COG0201): P3962_RS07730 (WP_277718746.1, 424 aa)
- Srp, Signal recognition particle GTPase Srp/Ffh (COG0541): P3962_RS04275 (WP_277721075.1, 446 aa)
- FtsY, Signal recognition particle GTPase FtsY (COG0552): P3962_RS04285 (WP_277721077.1, 404 aa), P3962_RS08800 (WP_277719029.1, 238 aa)
- YidC, Membrane protein insertase Oxa1/YidC/SpoIIIJ (COG0706): P3962_RS11310 (WP_277719557.1, 236 aa)
Not found in this genome: SecB (COG1952), Oxa1 (COG1422)

Pathway or system: Sec pathway.
